Organism: Homo sapiens
Evidence: text mining, prediction, high-throughput screens or automatic expansion of pathway diagrams; not curated as such by hand

Text-mined or predicted regulation:
1. Transcription factors without a cited paper, each regulates transcription of [this gene product]: AHR, ATF4, BATF, CDX2, CREB1, EBF1, ELF3, ESRRA, ETV4, FOS, FOSL2, FOXO1, GATA2, GATA6, HBP1, HNF4A, IRF1, JUND, KLF4, KLF6, MAFF, MAFK, MEF2C, MYBL2, MYOD1, NFIC, NME2, NR1H2, NR2F6, NR3C1, OTX2, PGR, POU4F2, PPARG, RELA, RUNX2, SATB1, SOX13, SP1, STAT5A, TBX21, TCF12, TEAD1, TEAD4, TERF1, VDR, XBP1, ZEB1, ZNF175, ZNF217, ZNF750 [ReMap, DoRothEA confidence D]; CEBPA, HNF1B [HOCOMOCO, JASPAR, ReMap, DoRothEA confidence C]; CEBPB [HOCOMOCO, ReMap, DoRothEA confidence C]; E2F1 [ENCODE-proximal]; FOXA1, FOXA2, TCF4 [ENCODE-proximal, ReMap, DoRothEA confidence D]; PDX1 [JASPAR, ReMap, DoRothEA confidence C]

Target: ARHGEF28
Identifier: Q8N1W1
Protein name: Rho guanine nucleotide exchange factor 28